CDP-diacylglycerol biosynthesis in Arenibacter troitsensis

Class: Phospholipid metabolism. Proteins placed by automatic annotation (unreviewed entries).

Sub-pathway: CDP-diacylglycerol from sn-glycerol 3-phosphate
Step 3 of 3: phosphatidate cytidylyltransferase (EC 2.7.7.41). Genes: SAMN03080602_02488 (A0A1X7K6R4)
  a 1,2-diacyl-sn-glycero-3-phosphate + CTP + H(+) = a CDP-1,2-diacyl-sn-glycerol + diphosphate [RHEA:16229]
